Organism: Variibacter gotjawalensis. Proteins placed by automatic annotation (unreviewed entries).

Sub-pathway: L-valine from pyruvate
Step 1 of 4: acetolactate synthase (EC 2.2.1.6). Genes: ilvH (GJW-30_1_01898, A0A0S3PTT6), ilvI_1 (GJW-30_1_01896, A0A0S3PU16)
  2 pyruvate + H(+) = (2S)-2-acetolactate + CO2 [RHEA:25249]
Step 2 of 4: ketol-acid reductoisomerase (NADP(+)) (EC 1.1.1.86); ketol-acid reductoisomerase [NAD(P)(+)] (EC 1.1.1.383). Genes: ilvC (GJW-30_1_01901, A0A0S3PTV0)
  (2R)-2,3-dihydroxy-3-methylbutanoate + NADP(+) = (2S)-2-acetolactate + NADPH + H(+) [RHEA:22068]
  (2R,3R)-2,3-dihydroxy-3-methylpentanoate + NADP(+) = (S)-2-ethyl-2-hydroxy-3-oxobutanoate + NADPH + H(+) [RHEA:13493]
Step 3 of 4: dihydroxy-acid dehydratase (EC 4.2.1.9). Genes: ilvD_1 (GJW-30_1_01727, A0A0S3PTJ5)
  (2R)-2,3-dihydroxy-3-methylbutanoate = 3-methyl-2-oxobutanoate + H2O [RHEA:24809]
  (2R,3R)-2,3-dihydroxy-3-methylpentanoate = (S)-3-methyl-2-oxopentanoate + H2O [RHEA:27694]
Step 3 of 4: dihydroxy-acid dehydratase (EC 4.2.1.9). Genes: ilvD_2 (GJW-30_1_02870, A0A0S3PWR0)
  (2R,3R)-2,3-dihydroxy-3-methylpentanoate = (S)-3-methyl-2-oxopentanoate + H2O [RHEA:27694]
  (2R)-2,3-dihydroxy-3-methylbutanoate = 3-methyl-2-oxobutanoate + H2O [RHEA:24809]
Step 4 of 4: branched-chain-amino-acid transaminase (EC 2.6.1.42). Genes: ilvE (GJW-30_1_01352, A0A0S3PSD6)
  L-isoleucine + 2-oxoglutarate = (S)-3-methyl-2-oxopentanoate + L-glutamate [RHEA:24801]
  L-leucine + 2-oxoglutarate = 4-methyl-2-oxopentanoate + L-glutamate [RHEA:18321]
  L-valine + 2-oxoglutarate = 3-methyl-2-oxobutanoate + L-glutamate [RHEA:24813]

Pathway: L-valine biosynthesis (amino-acid biosynthesis) in Variibacter gotjawalensis.
